EMBL GEMs Echinicola pacifica DSM 19836: Alanine and Aspartate Metabolism
Organism: Echinicola pacifica DSM 19836
6 reactions and 10 genes.
The model file names no subsystems; reactions are grouped by the subsystem or pathway that their identifiers have in BiGG, VMH, KEGG or MetaCyc, so a group may be only a fragment of its pathway.

1. Alanine racemase, EC 5.1.1.1
   L-Alanine ⇌ D-Alanine  (cytosol)
   Genes: WP_018472262.1 or WP_018475439.1

2. D-Amino acid dehydrogenase, EC 1.4.99.1
   D-Alanine + FAD + H2O → FADH2 + Ammonium + Pyruvate  (cytosol)
   Genes: WP_018474576.1

3. L-alanine transaminase, EC 2.6.1.2
   2-Oxoglutarate + L-Alanine ⇌ L-Glutamate + Pyruvate  (cytosol)
   Genes: WP_018475367.1

4. Aspartate transaminase, EC 2.6.1.1
   2-Oxoglutarate + L-Aspartate ⇌ L-Glutamate + Oxaloacetate  (cytosol)
   Genes: WP_018471982.1 or WP_018473697.1 or WP_018475367.1 or WP_026236080.1

5. L-asparaginase, EC 3.5.1.38
   L-Asparagine + H2O → L-Aspartate + Ammonium  (cytosol)
   Genes: WP_018472017.1 or WP_018473743.1

6. Asparagine synthase (glutamine-hydrolysing), EC 6.3.5.4
   L-Aspartate + ATP + L-Glutamine + H2O → AMP + L-Asparagine + L-Glutamate + H+ + Diphosphate  (cytosol)
   Genes: WP_044201484.1